Fatty Acid Metabolism in Auraticoccus monumenti MON 2 2
Subsystem of EMBL GEMs Auraticoccus monumenti MON 2 2, a genome-scale metabolic model of Auraticoccus monumenti MON 2 2. It holds 4 reactions and 1 gene.
The model file names no subsystems; reactions are grouped by the subsystem or pathway that their identifiers have in BiGG, VMH, KEGG or MetaCyc, so a group may be only a fragment of its pathway.

1. Fatty acid synthase  n C140, EC 2.3.1.85
   Dodecanoate (n-C12:0) + 3 H+ + Malonyl-CoA + 2 Nicotinamide adenine dinucleotide phosphate - reduced => CO2 + Coenzyme A + H2O + 2 Nicotinamide adenine dinucleotide phosphate + Tetradecanoate (n-C14:0)  (cytosol)
   Genes: WP_090595744.1

2. PLIPA1E160, EC 3.1.1.32
   H2O + Phosphatidylethanolamine (dihexadecanoyl, n-C16:0) => 2-Acyl-sn-glycero-3-phosphoethanolamine (n-C16:0) + H+ + Hexadecanoate (n-C16:0)  (cytosol)

3. PLIPA1E180, EC 3.1.1.32
   H2O + Phosphatidylethanolamine (dioctadecanoyl, n-C18:0) => 2-Acyl-sn-glycero-3-phosphoethanolamine (n-C18:0) + H+ + Octadecanoate (n-C18:0)  (cytosol)

4. FAS200
   3 H+ + Malonyl-CoA + 2 Nicotinamide adenine dinucleotide phosphate - reduced + Octadecanoate (n-C18:0) => CO2 + Coenzyme A + H2O + 2 Nicotinamide adenine dinucleotide phosphate + Arachidic acid  (cytosol)